ATP-driven transport in Sagittula stellata E 37
Subsystem of EMBL GEMs Sagittula stellata E 37, a genome-scale metabolic model of Sagittula stellata E 37. It holds 3 reactions and 9 genes.
The model file names no subsystems; reactions are grouped by the subsystem or pathway that their identifiers have in BiGG, VMH, KEGG or MetaCyc, so a group may be only a fragment of its pathway.

1. L-arginine transport via ABC system, EC 3.6.3.21
   ATP [cytosol] + H2O [cytosol] + L-Arginine [extracellular space] => ADP [cytosol] + L-Arginine [cytosol] + H+ [cytosol] + Phosphate [cytosol]
   Genes: WP_005856788.1 and WP_005861829.1 and WP_005861831.1 and WP_040604256.1

2. L-lysine transport via ABC system, EC 3.6.3.21
   ATP [cytosol] + H2O [cytosol] + L-Lysine [extracellular space] => ADP [cytosol] + H+ [cytosol] + L-Lysine [cytosol] + Phosphate [cytosol]
   Genes: WP_005856788.1 and WP_005861829.1 and WP_005861831.1 and WP_040604256.1

3. L-threonine transport via ABC system
   ATP [cytosol] + H2O [cytosol] + L-Threonine [extracellular space] => ADP [cytosol] + H+ [cytosol] + Phosphate [cytosol] + L-Threonine [cytosol]
   Genes: WP_005859178.1 and WP_005861354.1 and WP_005861448.1 and WP_005862024.1 and WP_040604609.1